Organism: Rattus norvegicus (translated from human by orthology)
Evidence: text mining, prediction, high-throughput screens or automatic expansion of pathway diagrams; not curated as such by hand

Text-mined or predicted regulation:
- A0A8I5ZMQ8 regulates transcription of [this gene product] [PAZAR, DoRothEA confidence D; PMID 21795385]

Target: Pramel53
Identifier: A0A8I5ZL15